One subsystem of EMBL GEMs Mycoplasma genitalium G37 G 37, a genome-scale metabolic model of Mycoplasma genitalium G37 G 37: 85 reactions and 7 genes.
The model file names no subsystems; reactions are grouped by the subsystem or pathway that their identifiers have in BiGG, VMH, KEGG or MetaCyc, so a group may be only a fragment of its pathway.

1. 2-acyl-glycerophospho-ethanolamine acyltransferase (n-C14:1)
   2-Acyl-sn-glycero-3-phosphoethanolamine (n-C14:1) + ATP + Tetradecenoate (n-C14:1) => AMP + Phosphatidylethanolamine (ditetradec-7-enoyl, n-C14:1) + Diphosphate  (cytosol)

2. Acyl-(acyl carrier protein):phosphate acyltransferase (C12:0)
   Dodecanoyl-ACP (n-C12:0ACP) + H+ + Phosphate => Acyl carrier protein + Dodecanoly-phosphate (n-C12:0)  (cytosol)
   Genes: plsX [WP_009885824_1]

3. Acyl-phosphate:glycerol-3-phosphate acyltransferase (C12:0)
   Dodecanoly-phosphate (n-C12:0) + Glycerol 3-phosphate => 1-dodecanoyl-sn-glycerol 3-phosphate + H+ + Phosphate  (cytosol)
   Genes: plsY [WP_009885785_1]

4. 1-tetradecanoyl-sn-glycerol 3-phosphate O-acyltransferase (n-C12:0), EC 2.3.1.51
   1-dodecanoyl-sn-glycerol 3-phosphate + Dodecanoyl-ACP (n-C12:0ACP) => Acyl carrier protein + 1,2-didodecanoyl-sn-glycerol 3-phosphate  (cytosol)
   Genes: ABS333_RS01240 [WP_009885752_1]

5. Acyl-(acyl carrier protein):phosphate acyltransferase (C14:0)
   H+ + Myristoyl-ACP (n-C14:0ACP) + Phosphate => Acyl carrier protein + Tetradecanoyl-phosphate (n-C14:0)  (cytosol)
   Genes: plsX [WP_009885824_1]

6. Acyl-phosphate:glycerol-3-phosphate acyltransferase (C14:0)
   Glycerol 3-phosphate + Tetradecanoyl-phosphate (n-C14:0) => 1-tetradecanoyl-sn-glycerol 3-phosphate + H+ + Phosphate  (cytosol)
   Genes: plsY [WP_009885785_1]

7. 1-tetradecanoyl-sn-glycerol 3-phosphate O-acyltransferase (n-C14:0), EC 2.3.1.51
   1-tetradecanoyl-sn-glycerol 3-phosphate + Myristoyl-ACP (n-C14:0ACP) => Acyl carrier protein + 1,2-ditetradecanoyl-sn-glycerol 3-phosphate  (cytosol)
   Genes: ABS333_RS01240 [WP_009885752_1]

8. CDP-diacylglycerol synthetase (n-C14:0), EC 2.7.7.41
   CTP + H+ + 1,2-ditetradecanoyl-sn-glycerol 3-phosphate => CDP-1,2-ditetradecanoylglycerol + Diphosphate  (cytosol)
   Genes: ABS333_RS02330 [WP_010869455_1]

9. Phosphatidylglycerol synthase (n-C14:0)
   CDP-1,2-ditetradecanoylglycerol + Glycerol 3-phosphate => CMP + H+ + Phosphatidylglycerophosphate (ditetradecanoyl, n-C14:0)  (cytosol)

10. Phosphatidylglycerol phosphate phosphatase (n-C14:0)
   H2O + Phosphatidylglycerophosphate (ditetradecanoyl, n-C14:0) => Phosphatidylglycerol (ditetradecanoyl, n-C14:0) + Phosphate  (cytosol)

11. Acyl-(acyl carrier protein):phosphate acyltransferase (C16:0)
   H+ + Palmitoyl-ACP (n-C16:0ACP) + Phosphate => Acyl carrier protein + Hexadecanoyl-phosphate (n-C16:0)  (cytosol)
   Genes: plsX [WP_009885824_1]

12. Acyl-phosphate:glycerol-3-phosphate acyltransferase (C16:0)
   Glycerol 3-phosphate + Hexadecanoyl-phosphate (n-C16:0) => 1-hexadecanoyl-sn-glycerol 3-phosphate + H+ + Phosphate  (cytosol)
   Genes: plsY [WP_009885785_1]

13. 1-hexadecanoyl-sn-glycerol 3-phosphate O-acyltransferase (n-C16:0), EC 2.3.1.51
   1-hexadecanoyl-sn-glycerol 3-phosphate + Palmitoyl-ACP (n-C16:0ACP) => Acyl carrier protein + 1,2-dihexadecanoyl-sn-glycerol 3-phosphate  (cytosol)
   Genes: ABS333_RS01240 [WP_009885752_1]

14. CDP-diacylglycerol synthetase (n-C16:0), EC 2.7.7.41
   CTP + H+ + 1,2-dihexadecanoyl-sn-glycerol 3-phosphate => CDP-1,2-dihexadecanoylglycerol + Diphosphate  (cytosol)
   Genes: ABS333_RS02330 [WP_010869455_1]

15. Phosphatidylglycerol synthase (n-C16:0), EC 2.7.8.5
   CDP-1,2-dihexadecanoylglycerol + Glycerol 3-phosphate => CMP + H+ + Phosphatidylglycerophosphate (dihexadecanoyl, n-C16:0)  (cytosol)

16. Phosphatidylglycerol phosphate phosphatase (n-C16:0), EC 3.1.3.27
   H2O + Phosphatidylglycerophosphate (dihexadecanoyl, n-C16:0) => Phosphatidylglycerol (dihexadecanoyl, n-C16:0) + Phosphate  (cytosol)

17. Acyl-(acyl carrier protein):phosphate acyltransferase (C16:1)
   H+ + Cis-hexadec-9-enoyl-[acyl-carrier protein] (n-C16:1) + Phosphate => Acyl carrier protein + Hexadecanoyl-phosphate (n-C16:1)  (cytosol)
   Genes: plsX [WP_009885824_1]

18. Acyl-phosphate:glycerol-3-phosphate acyltransferase (C16:1)
   Glycerol 3-phosphate + Hexadecanoyl-phosphate (n-C16:1) => 1-hexadec-9-enoyl-sn-glycerol 3-phosphate + H+ + Phosphate  (cytosol)
   Genes: plsY [WP_009885785_1]

19. 1-hexadec-7-enoyl-sn-glycerol 3-phosphate O-acyltransferase (n-C16:1), EC 2.3.1.51
   1-hexadec-9-enoyl-sn-glycerol 3-phosphate + Cis-hexadec-9-enoyl-[acyl-carrier protein] (n-C16:1) => Acyl carrier protein + 1,2-dihexadec-9-enoyl-sn-glycerol 3-phosphate  (cytosol)
   Genes: ABS333_RS01240 [WP_009885752_1]

20. CDP-diacylglycerol synthetase (n-C16:1), EC 2.7.7.41
   CTP + H+ + 1,2-dihexadec-9-enoyl-sn-glycerol 3-phosphate => CDP-1,2-dihexadec-9-enoylglycerol + Diphosphate  (cytosol)
   Genes: ABS333_RS02330 [WP_010869455_1]

21. Phosphatidylglycerol synthase (n-C16:1), EC 2.7.8.5
   CDP-1,2-dihexadec-9-enoylglycerol + Glycerol 3-phosphate => CMP + H+ + Phosphatidylglycerophosphate (dihexadec-9-enoyl, n-C16:1)  (cytosol)

22. Phosphatidylglycerol phosphate phosphatase (n-C16:1), EC 3.1.3.27
   H2O + Phosphatidylglycerophosphate (dihexadec-9-enoyl, n-C16:1) => Phosphatidylglycerol (dihexadec-9-enoyl, n-C16:1) + Phosphate  (cytosol)

23. Phosphatidylserine syntase (n-C16:1), EC 2.7.8.8
   CDP-1,2-dihexadec-9-enoylglycerol + L-Serine => CMP + H+ + Phosphatidylserine (dihexadec-9-enoyl, n-C16:1)  (cytosol)

24. Phosphatidylserine decarboxylase (n-C16:1), EC 4.1.1.65
   H+ + Phosphatidylserine (dihexadec-9-enoyl, n-C16:1) => CO2 + Phosphatidylethanolamine (dihexadec-9enoyl, n-C16:1)  (cytosol)

25. Acyl-(acyl carrier protein):phosphate acyltransferase (C18:0)
   H+ + Octadecanoyl-ACP (n-C18:0ACP) + Phosphate => Acyl carrier protein + Octadecanoyl-phosphate (n-C18:0)  (cytosol)
   Genes: plsX [WP_009885824_1]

26. Acyl-phosphate:glycerol-3-phosphate acyltransferase (C18:0)
   Glycerol 3-phosphate + Octadecanoyl-phosphate (n-C18:0) => 1-octadecanoyl-sn-glycerol 3-phosphate + H+ + Phosphate  (cytosol)
   Genes: plsY [WP_009885785_1]

27. 1-octadecanoyl-sn-glycerol 3-phosphate O-acyltransferase (n-C18:0), EC 2.3.1.51
   1-octadecanoyl-sn-glycerol 3-phosphate + Octadecanoyl-ACP (n-C18:0ACP) => Acyl carrier protein + 1,2-dioctadecanoyl-sn-glycerol 3-phosphate  (cytosol)
   Genes: ABS333_RS01240 [WP_009885752_1]

28. CDP-diacylglycerol synthetase (n-C18:0), EC 2.7.7.41
   CTP + H+ + 1,2-dioctadecanoyl-sn-glycerol 3-phosphate => CDP-1,2-dioctadecanoylglycerol + Diphosphate  (cytosol)
   Genes: ABS333_RS02330 [WP_010869455_1]

29. Phosphatidylglycerol synthase (n-C18:0), EC 2.7.8.5
   CDP-1,2-dioctadecanoylglycerol + Glycerol 3-phosphate => CMP + H+ + Phosphatidylglycerophosphate (dioctadecanoyl, n-C18:0)  (cytosol)

30. Phosphatidylglycerol phosphate phosphatase (n-C18:0), EC 3.1.3.27
   H2O + Phosphatidylglycerophosphate (dioctadecanoyl, n-C18:0) => Phosphatidylglycerol (dioctadecanoyl, n-C18:0) + Phosphate  (cytosol)

31. Acyl-(acyl carrier protein):phosphate acyltransferase (C18:1)
   H+ + Cis-octadec-11-enoyl-[acyl-carrier protein] (n-C18:1) + Phosphate => Acyl carrier protein + Octadecanoyl-phosphate (n-C18:1)  (cytosol)
   Genes: plsX [WP_009885824_1]

32. Acyl-phosphate:glycerol-3-phosphate acyltransferase (C18:1)
   Glycerol 3-phosphate + Octadecanoyl-phosphate (n-C18:1) => 1-octadec-11-enoyl-sn-glycerol 3-phosphate + H+ + Phosphate  (cytosol)
   Genes: plsY [WP_009885785_1]

33. 1-octadec-7-enoyl-sn-glycerol 3-phosphate O-acyltransferase (n-C18:1), EC 2.3.1.51
   1-octadec-11-enoyl-sn-glycerol 3-phosphate + Cis-octadec-11-enoyl-[acyl-carrier protein] (n-C18:1) => Acyl carrier protein + 1,2-dioctadec-11-enoyl-sn-glycerol 3-phosphate  (cytosol)
   Genes: ABS333_RS01240 [WP_009885752_1]

34. CDP-diacylglycerol synthetase (n-C18:1), EC 2.7.7.41
   CTP + H+ + 1,2-dioctadec-11-enoyl-sn-glycerol 3-phosphate => CDP-1,2-dioctadec-11-enoylglycerol + Diphosphate  (cytosol)
   Genes: ABS333_RS02330 [WP_010869455_1]

35. Phosphatidylglycerol synthase (n-C18:1), EC 2.7.8.5
   CDP-1,2-dioctadec-11-enoylglycerol + Glycerol 3-phosphate => CMP + H+ + Phosphatidylglycerophosphate (dioctadec-11-enoyl, n-C18:1)  (cytosol)

36. Phosphatidylglycerol phosphate phosphatase (n-C18:1), EC 3.1.3.27
   H2O + Phosphatidylglycerophosphate (dioctadec-11-enoyl, n-C18:1) => Phosphatidylglycerol (dioctadec-11-enoyl, n-C18:1) + Phosphate  (cytosol)

37. Diacylglycerol kinase (n-C14:1)
   1,2-Diacyl-sn-glycerol (ditetradec-7-enoyl, n-C14:1) + ATP => ADP + H+ + 1,2-ditetradec-7-enoyl-sn-glycerol 3-phosphate  (cytosol)

38. CDP-diacylglycerol synthetase (n-C14:1), EC 2.7.7.41
   CTP + H+ + 1,2-ditetradec-7-enoyl-sn-glycerol 3-phosphate => CDP-1,2-ditetradec-7-enoylglycerol + Diphosphate  (cytosol)

39. Phosphatidylglycerol synthase (n-C14:1)
   CDP-1,2-ditetradec-7-enoylglycerol + Glycerol 3-phosphate => CMP + H+ + Phosphatidylglycerophosphate (ditetradec-7-enoyl, n-C14:1)  (cytosol)

40. Phosphatidylglycerol phosphate phosphatase (n-C14:1)
   H2O + Phosphatidylglycerophosphate (ditetradec-7-enoyl, n-C14:1) => Phosphatidylglycerol (ditetradec-7-enoyl, n-C14:1) + Phosphate  (cytosol)

41. Diacylglycerol kinase (n-C16:1)
   1,2-Diacyl-sn-glycerol (dihexadec-9-enoyl, n-C16:1) + ATP => ADP + H+ + 1,2-dihexadec-9-enoyl-sn-glycerol 3-phosphate  (cytosol)

42. Lysophospholipase L2 (2-acylglycerophosphotidate, n-C12:0), EC 3.1.1.5
   2-dodecanoyl-sn-glycerol 3-phosphate + H2O => Dodecanoate (n-C12:0) + Glycerol 3-phosphate + 2 H+  (cytosol)

43. 2-acyl-glycerophospho-ethanolamine acyltransferase (n-C12:0)
   2-Acyl-sn-glycero-3-phosphoethanolamine (n-C12:0) + ATP + Dodecanoate (n-C12:0) => AMP + Phosphatidylethanolamine (didodecanoyl, n-C12:0) + Diphosphate  (cytosol)

44. Glycerol-3-phosphate acyltransferase (C12:0), EC 2.3.1.15
   Dodecanoyl-ACP (n-C12:0ACP) + Glycerol 3-phosphate => 1-dodecanoyl-sn-glycerol 3-phosphate + Acyl carrier protein  (cytosol)
   Genes: plsX [WP_009885824_1]

45. Glycerol-3-phosphate acyltransferase (C14:0), EC 2.3.1.15
   Glycerol 3-phosphate + Myristoyl-ACP (n-C14:0ACP) => 1-tetradecanoyl-sn-glycerol 3-phosphate + Acyl carrier protein  (cytosol)
   Genes: plsX [WP_009885824_1]

46. Glycerol-3-phosphate acyltransferase (C16:0), EC 2.3.1.15
   Glycerol 3-phosphate + Palmitoyl-ACP (n-C16:0ACP) => 1-hexadecanoyl-sn-glycerol 3-phosphate + Acyl carrier protein  (cytosol)
   Genes: plsX [WP_009885824_1]

47. Glycerol-3-phosphate acyltransferase (C16:1), EC 2.3.1.15
   Glycerol 3-phosphate + Cis-hexadec-9-enoyl-[acyl-carrier protein] (n-C16:1) => 1-hexadec-9-enoyl-sn-glycerol 3-phosphate + Acyl carrier protein  (cytosol)
   Genes: plsX [WP_009885824_1]

48. Glycerol-3-phosphate acyltransferase (C18:0), EC 2.3.1.15
   Glycerol 3-phosphate + Octadecanoyl-ACP (n-C18:0ACP) => 1-octadecanoyl-sn-glycerol 3-phosphate + Acyl carrier protein  (cytosol)
   Genes: plsX [WP_009885824_1]

49. Glycerol-3-phosphate acyltransferase (C18:1), EC 2.3.1.15
   Glycerol 3-phosphate + Cis-octadec-11-enoyl-[acyl-carrier protein] (n-C18:1) => 1-octadec-11-enoyl-sn-glycerol 3-phosphate + Acyl carrier protein  (cytosol)
   Genes: plsX [WP_009885824_1]

50. Glycerol-3-phosphate dehydrogenase (NAD), EC 1.1.1.94
   Glycerol 3-phosphate + NAD+ <=> Dihydroxyacetone phosphate + H+ + NADH  (cytosol)
   Genes: glpO [WP_010869301_1]

51. Lysophospholipase L2 (2-acylglycerophosphotidate, n-C18:0), EC 3.1.1.5
   2-octadecanoyl-sn-glycerol 3-phosphate + H2O => Glycerol 3-phosphate + 2 H+ + Octadecanoate (n-C18:0)  (cytosol)

52. 2-acyl-glycerophospho-ethanolamine acyltransferase (n-C18:0), EC 2.3.1.40
   2-Acyl-sn-glycero-3-phosphoethanolamine (n-C18:0) + ATP + Octadecanoate (n-C18:0) => AMP + Phosphatidylethanolamine (dioctadecanoyl, n-C18:0) + Diphosphate  (cytosol)

53. Lysophospholipase L2 (2-acylglycerophosphotidate, n-C18:1)
   2-octadec-11-enoyl-sn-glycerol 3-phosphate + H2O => Glycerol 3-phosphate + 2 H+ + Octadecenoate (n-C18:1)  (cytosol)

54. 2-acyl-glycerophospho-ethanolamine acyltransferase (n-C18:1)
   2-Acyl-sn-glycero-3-phosphoethanolamine (n-C18:1) + ATP + Octadecenoate (n-C18:1) => AMP + Phosphatidylethanolamine (dioctadec-11-enoyl, n-C18:1) + Diphosphate  (cytosol)

55. Lysophospholipase L2 (2-acylglycerophosphoethanolamine, n-C16:1)
   2-Acyl-sn-glycero-3-phosphoethanolamine (n-C16:1) + H2O => Sn-Glycero-3-phosphoethanolamine + H+ + Hexadecenoate (n-C16:1)  (cytosol)

56. Glycerophosphodiester phosphodiesterase (Glycerophosphoethanolamine), EC 3.1.4.46
   Sn-Glycero-3-phosphoethanolamine + H2O => Ethanolamine + Glycerol 3-phosphate + H+  (cytosol)
   Genes: ABS333_RS02410 [WP_009885949_1] or ABS333_RS01820 [WP_010869413_1]

57. Lysophospholipase L2 (2-acylglycerophosphoglycerol, n-C14:0)
   2-Acyl-sn-glycero-3-phosphoglycerol (n-C14:0) + H2O => Glycerophosphoglycerol + H+ + Tetradecanoate (n-C14:0)  (cytosol)

58. Glycerophosphodiester phosphodiesterase (Glycerophosphoglycerol), EC 3.1.4.46
   Glycerophosphoglycerol + H2O => Glycerol + Glycerol 3-phosphate + H+  (cytosol)
   Genes: ABS333_RS01820 [WP_010869413_1]

59. 2-acyl-glycerophospho-ethanolamine acyltransferase (n-C14:0)
   2-Acyl-sn-glycero-3-phosphoethanolamine (n-C14:0) + ATP + Tetradecanoate (n-C14:0) => AMP + Phosphatidylethanolamine (ditetradecanoyl, n-C14:0) + Diphosphate  (cytosol)

60. Lysophospholipase L2 (2-acylglycerophosphoglycerol, n-C16:0)
   2-Acyl-sn-glycero-3-phosphoglycerol (n-C16:0) + H2O => Glycerophosphoglycerol + H+ + Hexadecanoate (n-C16:0)  (cytosol)

61. 2-acyl-glycerophospho-ethanolamine acyltransferase (n-C16:0), EC 2.3.1.40
   2-Acyl-sn-glycero-3-phosphoethanolamine (n-C16:0) + ATP + Hexadecanoate (n-C16:0) => AMP + Phosphatidylethanolamine (dihexadecanoyl, n-C16:0) + Diphosphate  (cytosol)

62. Lysophospholipase L2 (2-acylglycerophosphoglycerol, n-C16:1)
   2-Acyl-sn-glycero-3-phosphoglycerol (n-C16:1) + H2O => Glycerophosphoglycerol + H+ + Hexadecenoate (n-C16:1)  (cytosol)

63. Lysophospholipase L2 (2-acylglycerophosphoglycerol, n-C18:0)
   2-Acyl-sn-glycero-3-phosphoglycerol (n-C18:0) + H2O => Glycerophosphoglycerol + H+ + Octadecanoate (n-C18:0)  (cytosol)

64. Lysophospholipase L2 (2-acylglycerophosphoglycerol, n-C18:1)
   2-Acyl-sn-glycero-3-phosphoglycerol (n-C18:1) + H2O => Glycerophosphoglycerol + H+ + Octadecenoate (n-C18:1)  (cytosol)

65. Phosphatidate phosphatase (periplasmic, n-C16:1)
   H2O + 1,2-dihexadec-9-enoyl-sn-glycerol 3-phosphate => 1,2-Diacyl-sn-glycerol (dihexadec-9-enoyl, n-C16:1) + Phosphate  (periplasm)

66. Phospholipase A1 (phosphatidate, n-C12:0) (periplasm), EC 3.1.1.32
   H2O + 1,2-didodecanoyl-sn-glycerol 3-phosphate => 2-dodecanoyl-sn-glycerol 3-phosphate + Dodecanoate (n-C12:0)  (periplasm)

67. Phospholipase A1 (phosphatidate, n-C18:0) (periplasm), EC 3.1.1.32
   H2O + 1,2-dioctadecanoyl-sn-glycerol 3-phosphate => 2-octadecanoyl-sn-glycerol 3-phosphate + Octadecanoate (n-C18:0)  (periplasm)

68. Phospholipase A1 (phosphatidate, n-C18:1) (periplasm)
   H2O + 1,2-dioctadec-11-enoyl-sn-glycerol 3-phosphate => 2-octadec-11-enoyl-sn-glycerol 3-phosphate + Octadecenoate (n-C18:1)  (periplasm)

69. Phospholipase A1 (phosphatidylethanolamine, n-C12:0) (periplasm)
   H2O + Phosphatidylethanolamine (didodecanoyl, n-C12:0) => 2-Acyl-sn-glycero-3-phosphoethanolamine (n-C12:0) + Dodecanoate (n-C12:0) + H+  (periplasm)

70. Phospholipase A1 (phosphatidylethanolamine, n-C14:0) (periplasm)
   H2O + Phosphatidylethanolamine (ditetradecanoyl, n-C14:0) => 2-Acyl-sn-glycero-3-phosphoethanolamine (n-C14:0) + H+ + Tetradecanoate (n-C14:0)  (periplasm)

71. Phospholipase A1 (phosphatidylethanolamine, n-C14:1) (periplasm)
   H2O + Phosphatidylethanolamine (ditetradec-7-enoyl, n-C14:1) => 2-Acyl-sn-glycero-3-phosphoethanolamine (n-C14:1) + H+ + Tetradecenoate (n-C14:1)  (periplasm)

72. Phospholipase A1 (phosphatidylethanolamine, n-C16:0) (periplasm), EC 3.1.1.32
   H2O + Phosphatidylethanolamine (dihexadecanoyl, n-C16:0) => 2-Acyl-sn-glycero-3-phosphoethanolamine (n-C16:0) + H+ + Hexadecanoate (n-C16:0)  (periplasm)

73. Phospholipase A1 (phosphatidylethanolamine, n-C16:1) (periplasm)
   H2O + Phosphatidylethanolamine (dihexadec-9enoyl, n-C16:1) => 2-Acyl-sn-glycero-3-phosphoethanolamine (n-C16:1) + H+ + Hexadecenoate (n-C16:1)  (periplasm)

74. Phospholipase A1 (phosphatidylethanolamine, n-C18:0) (periplasm), EC 3.1.1.32
   H2O + Phosphatidylethanolamine (dioctadecanoyl, n-C18:0) => 2-Acyl-sn-glycero-3-phosphoethanolamine (n-C18:0) + H+ + Octadecanoate (n-C18:0)  (periplasm)

75. Phospholipase A1 (phosphatidylethanolamine, n-C18:1) (periplasm)
   H2O + Phosphatidylethanolamine (dioctadec-11-enoyl, n-C18:1) => 2-Acyl-sn-glycero-3-phosphoethanolamine (n-C18:1) + H+ + Octadecenoate (n-C18:1)  (periplasm)

76. Phospholipase A1 (phosphatidylglycerol, n-C14:0) (periplasm)
   H2O + Phosphatidylglycerol (ditetradecanoyl, n-C14:0) => 2-Acyl-sn-glycero-3-phosphoglycerol (n-C14:0) + H+ + Tetradecanoate (n-C14:0)  (periplasm)

77. Phospholipase A1 (phosphatidylglycerol, n-C16:0) (periplasm)
   H2O + Phosphatidylglycerol (dihexadecanoyl, n-C16:0) => 2-Acyl-sn-glycero-3-phosphoglycerol (n-C16:0) + H+ + Hexadecanoate (n-C16:0)  (periplasm)

78. Phospholipase A1 (phosphatidylglycerol, n-C16:1) (periplasm)
   H2O + Phosphatidylglycerol (dihexadec-9-enoyl, n-C16:1) => 2-Acyl-sn-glycero-3-phosphoglycerol (n-C16:1) + H+ + Hexadecenoate (n-C16:1)  (periplasm)

79. Phospholipase A1 (phosphatidylglycerol, n-C18:0) (periplasm)
   H2O + Phosphatidylglycerol (dioctadecanoyl, n-C18:0) => 2-Acyl-sn-glycero-3-phosphoglycerol (n-C18:0) + H+ + Octadecanoate (n-C18:0)  (periplasm)

80. Phospholipase A1 (phosphatidylglycerol, n-C18:1) (periplasm)
   H2O + Phosphatidylglycerol (dioctadec-11-enoyl, n-C18:1) => 2-Acyl-sn-glycero-3-phosphoglycerol (n-C18:1) + H+ + Octadecenoate (n-C18:1)  (periplasm)

81. Phospholipase A2 (phosphatidate, n-C14:0) (periplasm), EC 3.1.1.4
   H2O + 1,2-ditetradecanoyl-sn-glycerol 3-phosphate => 1-tetradecanoyl-sn-glycerol 3-phosphate + H+ + Tetradecanoate (n-C14:0)  (periplasm)

82. Lysophospholipase L1 (2-acylglycerophosphotidate, n-C14:0) (periplasm), EC 3.1.1.5
   1-tetradecanoyl-sn-glycerol 3-phosphate + H2O => Glycerol 3-phosphate + H+ + Tetradecanoate (n-C14:0)  (periplasm)

83. Cardiolipin hydrolase (periplasm, n-C14:1)
   Cardiolipin (tetratetradec-7-enoyl, n-C14:1) + H2O => H+ + 1,2-ditetradec-7-enoyl-sn-glycerol 3-phosphate + Phosphatidylglycerol (ditetradec-7-enoyl, n-C14:1)  (periplasm)

84. Phosphatidate phosphatase (periplasmic, n-C14:1)
   H2O + 1,2-ditetradec-7-enoyl-sn-glycerol 3-phosphate => 1,2-Diacyl-sn-glycerol (ditetradec-7-enoyl, n-C14:1) + Phosphate  (periplasm)

85. Cardiolipin synthase (periplasmic, n-C14:1)
   2 Phosphatidylglycerol (ditetradec-7-enoyl, n-C14:1) <=> Cardiolipin (tetratetradec-7-enoyl, n-C14:1) + Glycerol  (periplasm)

Subsystem: Glycerophospholipid metabolism